Pathway: Terpenoid backbone biosynthesis - Allobrachymonas wangyanguii
KEGG pathway bwn00900
Organism: Allobrachymonas wangyanguii (Prokaryotes > Bacteria > Betaproteobacteria > Allobrachymonas)
Projected from a reference pathway through KEGG orthologs, so not all of it need apply to this organism.
Only part of this genome's gene assignments is listed here.
Class: Metabolism > Metabolism of terpenoids and polyketides

Terpenoids, also known as isoprenoids, are a large class of natural products consisting of isoprene (C5) units. There are two biosynthetic pathways, the mevalonate pathway and the non-mevalonate pathway or the MEP/DOXP pathway, for the terpenoid building blocks: isopentenyl diphosphate (IPP) and dimethylallyl diphosphate (DMAPP). The action of prenyltransferases then generates higher-order building blocks: geranyl diphosphate (GPP), farsenyl diphosphate (FPP), and geranylgeranyl diphosphate (GGPP), which are the precursors of monoterpenoids (C10), sesquiterpenoids (C15), and diterpenoids (C20), respectively. Condensation of these building blocks gives rise to the precursors of sterols (C30) and carotenoids (C40). The MEP/DOXP pathway is absent in higher animals and fungi, but in green plants the MEP/DOXP and mevalonate pathways co-exist in separate cellular compartments. The MEP/DOXP pathway, operating in the plastids, is responsible for the formation of essential oil monoterpenes and linalyl acetate, some sesquiterpenes, diterpenes, and carotenoids and phytol. The mevalonate pathway, operating in the cytosol, gives rise to triterpenes, sterols, and most sesquiterpenes.

C5 isoprenoid biosynthesis, non-mevalonate pathway (module M00096, partly present):
(1) D-Glyceraldehyde 3-phosphate + Pyruvate <=> 1-Deoxy-D-xylulose 5-phosphate. Pyruvate + D-Glyceraldehyde 3-phosphate <=> 1-Deoxy-D-xylulose 5-phosphate + CO2 (R05636, EC 2.2.1.7). Catalysed by 1-deoxy-D-xylulose-5-phosphate synthase: dxs (ACI3EV_06765).
(2) 1-Deoxy-D-xylulose 5-phosphate => 2-C-Methyl-D-erythritol 4-phosphate. 2-C-Methyl-D-erythritol 4-phosphate + NADP+ <=> 1-Deoxy-D-xylulose 5-phosphate + NADPH + H+ (R05688, EC 1.1.1.267). Catalysed by 1-deoxy-D-xylulose-5-phosphate reductoisomerase: ispC (ACI3EV_07825).
(3) 2-C-Methyl-D-erythritol 4-phosphate => 4-(Cytidine 5'-diphospho)-2-C-methyl-D-erythritol. Reaction R05633.
(4) 4-(Cytidine 5'-diphospho)-2-C-methyl-D-erythritol => 2-Phospho-4-(cytidine 5'-diphospho)-2-C-methyl-D-erythritol. 4-(Cytidine 5'-diphospho)-2-C-methyl-D-erythritol + ATP <=> 2-Phospho-4-(cytidine 5'-diphospho)-2-C-methyl-D-erythritol + ADP (R05634, EC 2.7.1.148). Catalysed by 4-diphosphocytidyl-2-C-methyl-D-erythritol kinase: ispE (ACI3EV_05075).
(5) 2-Phospho-4-(cytidine 5'-diphospho)-2-C-methyl-D-erythritol => 2-C-Methyl-D-erythritol 2,4-cyclodiphosphate. 2-Phospho-4-(cytidine 5'-diphospho)-2-C-methyl-D-erythritol <=> 2-C-Methyl-D-erythritol 2,4-cyclodiphosphate + CMP (R05637, EC 4.6.1.12). Catalysed by 2-C-methyl-D-erythritol 2,4-cyclodiphosphate synthase: ispF (ACI3EV_04165).
(6) 2-C-Methyl-D-erythritol 2,4-cyclodiphosphate => 1-Hydroxy-2-methyl-2-butenyl 4-diphosphate. 2-C-Methyl-D-erythritol 2,4-cyclodiphosphate + 2 Reduced ferredoxin <=> 1-Hydroxy-2-methyl-2-butenyl 4-diphosphate + H2O + 2 Oxidized ferredoxin (R08689, EC 1.17.7.1). Catalysed by (E)-4-hydroxy-3-methylbut-2-enyl-diphosphate synthase: ispG (ACI3EV_06505). Alternatively: 1-Hydroxy-2-methyl-2-butenyl 4-diphosphate + H2O + Oxidized flavodoxin <=> 2-C-Methyl-D-erythritol 2,4-cyclodiphosphate + Reduced flavodoxin (R10859, EC 1.17.7.3). Catalysed by (E)-4-hydroxy-3-methylbut-2-enyl-diphosphate synthase: ispG.
(7) 1-Hydroxy-2-methyl-2-butenyl 4-diphosphate => Isopentenyl diphosphate. Reaction R05884.
(8) Isopentenyl diphosphate <=> Dimethylallyl diphosphate. Reaction R01123.

C10-C20 isoprenoid biosynthesis, bacteria (module M00364, partly present):
(1) Dimethylallyl diphosphate + Isopentenyl diphosphate => Geranyl diphosphate. Dimethylallyl diphosphate + Isopentenyl diphosphate <=> Diphosphate + Geranyl diphosphate (R01658, EC 2.5.1.1). Catalysed by farnesyl diphosphate synthase: ACI3EV_06760.
(2) Geranyl diphosphate + Isopentenyl diphosphate => trans,trans-Farnesyl diphosphate. Geranyl diphosphate + Isopentenyl diphosphate <=> Diphosphate + trans,trans-Farnesyl diphosphate (R02003, EC 2.5.1.10). Catalysed by farnesyl diphosphate synthase: ACI3EV_06760.
(3) trans,trans-Farnesyl diphosphate + Isopentenyl diphosphate => Geranylgeranyl diphosphate. Reaction R02061.

Further reactions:
- Acetyl-CoA <=> Acetoacetyl-CoA. 2 Acetyl-CoA <=> CoA + Acetoacetyl-CoA (R00238, EC 2.3.1.9). Catalysed by acetyl-CoA C-acetyltransferase: bktB (ACI3EV_08395).
- trans,trans-Farnesyl diphosphate => di-trans,poly-cis-Undecaprenyl diphosphate. trans,trans-Farnesyl diphosphate + 8 Isopentenyl diphosphate <=> di-trans,poly-cis-Undecaprenyl diphosphate + 8 Diphosphate (R06447, EC 2.5.1.31). Catalysed by undecaprenyl diphosphate synthase: uppS (ACI3EV_07835).
